Organism: Macaca fascicularis. Proteins placed by automatic annotation (unreviewed entries).

Sub-pathway: sn-glycerol 3-phosphate from glycerol
Step 1 of 1: glycerol kinase (EC 2.7.1.30). Genes: ENSMFAG00000039065.2 (A0A2K5TT23)
  glycerol + ATP = sn-glycerol 3-phosphate + ADP + H(+) [RHEA:21644]

Not placed at a step:
Other members. Genes: Q4R6N8, ENSMFAG00000038992.2 (A0A2K5TMQ3), ENSMFAG00000013321.2 (A0A2K5UFE3), ENSMFAG00000052925.1 (A0A7N9I9B8)

Pathway: glycerol degradation via glycerol kinase pathway (polyol metabolism) in Macaca fascicularis.
